Pathway: Ribosome - Acinetobacter corruptisaponis
KEGG pathway acot03010
Organism: Acinetobacter corruptisaponis (Prokaryotes > Bacteria > other Gammaproteobacteria > Acinetobacter)
Genes are placed on KEGG's reference pathway by orthology. The organism may not use every step.
Only part of this genome's gene assignments is listed here.
Class: Genetic Information Processing > Translation

[Genes]
  rplA (QLH32_09415): large subunit ribosomal protein L1 [K02863]
  rplJ (QLH32_09410): large subunit ribosomal protein L10 [K02864]
  rplK (QLH32_09420): large subunit ribosomal protein L11 [K02867]
  rplN (QLH32_13110): large subunit ribosomal protein L14 [K02874]
  rplO (QLH32_13155): large subunit ribosomal protein L15 [K02876]
  rplP (QLH32_13095): large subunit ribosomal protein L16 [K02878]
  rplQ (QLH32_13190): large subunit ribosomal protein L17 [K02879]
  rplR (QLH32_13140): large subunit ribosomal protein L18 [K02881]
  rplB (QLH32_13075): large subunit ribosomal protein L2 [K02886]
  rplT (QLH32_14210): large subunit ribosomal protein L20 [K02887]
  rplU (QLH32_06860): large subunit ribosomal protein L21 [K02888]
  rplV (QLH32_13085): large subunit ribosomal protein L22 [K02890]
  rplW (QLH32_13070): large subunit ribosomal protein L23 [K02892]
  rplX (QLH32_13115): large subunit ribosomal protein L24 [K02895]
  rplY (QLH32_15215): large subunit ribosomal protein L25 [K02897]
  rpmA (QLH32_06855): large subunit ribosomal protein L27 [K02899]
  rpmB (QLH32_08395): large subunit ribosomal protein L28 [K02902]
  rpmC (QLH32_13100): large subunit ribosomal protein L29 [K02904]
  rplC (QLH32_13060): large subunit ribosomal protein L3 [K02906]
  rpmD (QLH32_13150): large subunit ribosomal protein L30 [K02907]
  rpmF (QLH32_15145): large subunit ribosomal protein L32 [K02911]
  rpmG (QLH32_08400): large subunit ribosomal protein L33 [K02913]
  rpmH (QLH32_10820): large subunit ribosomal protein L34 [K02914]
  rpmI (QLH32_14205): large subunit ribosomal protein L35 [K02916]
  ykgO (QLH32_04445): large subunit ribosomal protein L36 [K02919]
  rpmJ (QLH32_13165): large subunit ribosomal protein L36 [K02919]
  rplE (QLH32_13120): large subunit ribosomal protein L5 [K02931]
  rplL (QLH32_09405): large subunit ribosomal protein L7/L12 [K02935]
  rplI (QLH32_17335): large subunit ribosomal protein L9 [K02939]
  rpsA (QLH32_02775): small subunit ribosomal protein S1 [K02945]
  rpsK (QLH32_13175): small subunit ribosomal protein S11 [K02948]
  rpsL (QLH32_15395): small subunit ribosomal protein S12 [K02950]
  rpsM (QLH32_13170): small subunit ribosomal protein S13 [K02952]
  rpsN (QLH32_13125): small subunit ribosomal protein S14 [K02954]
  rpsO (QLH32_08990): small subunit ribosomal protein S15 [K02956]
  rpsP (QLH32_12655): small subunit ribosomal protein S16 [K02959]
  rpsQ (QLH32_13105): small subunit ribosomal protein S17 [K02961]
  rpsR (QLH32_17340): small subunit ribosomal protein S18 [K02963]
  rpsS (QLH32_13080): small subunit ribosomal protein S19 [K02965]
  rpsB (QLH32_17050): small subunit ribosomal protein S2 [K02967]
  rpsU (QLH32_17810): small subunit ribosomal protein S21 [K02970]
  rpsD (QLH32_13180): small subunit ribosomal protein S4 [K02986]
  rpsE (QLH32_13145): small subunit ribosomal protein S5 [K02988]
  rpsF (QLH32_17345): small subunit ribosomal protein S6 [K02990]
  rpsG (QLH32_15400): small subunit ribosomal protein S7 [K02992]
  rpsH (QLH32_13130): small subunit ribosomal protein S8 [K02994]
  rpsI (QLH32_08085): small subunit ribosomal protein S9 [K02996]
